Pentose phosphate pathway - Rhodoferax sp. WC2427
KEGG pathway rhof00030
Organism: Rhodoferax sp. WC2427 (Prokaryotes > Bacteria > Betaproteobacteria > Rhodoferax)
The steps and any description are KEGG's general ones. This genome's genes are matched to them by orthology.
Class: Metabolism > Carbohydrate metabolism

The pentose phosphate pathway is a process of glucose turnover that produces NADPH as reducing equivalents and pentoses as essential parts of nucleotides. There are two different phases in the pathway. One is irreversible oxidative phase in which glucose-6P is converted to ribulose-5P by oxidative decarboxylation, and NADPH is generated. The other is reversible non-oxidative phase in which phosphorylated sugars are interconverted to generate xylulose-5P, ribulose-5P, and ribose-5P. Phosphoribosyl pyrophosphate (PRPP) formed from ribose-5P is an activated compound used in the biosynthesis of histidine and purine/pyrimidine nucleotides. This pathway map also shows the Entner-Doudoroff pathway where 6-P-gluconate is dehydrated and then cleaved into pyruvate and glyceraldehyde-3P.

Pentose phosphate pathway, non-oxidative phase, fructose-6P => ribose-5P (module M00007, complete in this genome)
Step 1: D-Fructose 6-phosphate + D-Glyceraldehyde 3-phosphate <=> D-Erythrose 4-phosphate + D-Xylulose 5-phosphate (R01067, EC 2.2.1.1). Catalysed by transketolase: tkt (AB3G31_00245).
Step 2: D-Erythrose 4-phosphate + D-Fructose 6-phosphate <=> Sedoheptulose 7-phosphate + D-Glyceraldehyde 3-phosphate. Sedoheptulose 7-phosphate + D-Glyceraldehyde 3-phosphate <=> D-Erythrose 4-phosphate + D-Fructose 6-phosphate (R08575, EC 2.2.1.2). Catalysed by transaldolase: AB3G31_06290, tal (AB3G31_17460).
Step 3: Sedoheptulose 7-phosphate + D-Glyceraldehyde 3-phosphate <=> D-Ribose 5-phosphate + D-Xylulose 5-phosphate (R01641, EC 2.2.1.1). Catalysed by transketolase: tkt.
Step 4: D-Xylulose 5-phosphate <=> D-Ribulose 5-phosphate. D-Ribulose 5-phosphate <=> D-Xylulose 5-phosphate (R01529, EC 5.1.3.1). Catalysed by ribulose-phosphate 3-epimerase: rpe (AB3G31_02960).
Step 5: D-Ribulose 5-phosphate <=> D-Ribose 5-phosphate. D-Ribose 5-phosphate <=> D-Ribulose 5-phosphate (R01056, EC 5.3.1.6). Catalysed by ribose 5-phosphate isomerase A: rpiA (AB3G31_08150).

Entner-Doudoroff pathway, glucose-6P => glyceraldehyde-3P + pyruvate (module M00008, complete in this genome)
Step 1: beta-D-Glucose 6-phosphate => D-Glucono-1,5-lactone 6-phosphate. beta-D-Glucose 6-phosphate + NADP+ <=> D-Glucono-1,5-lactone 6-phosphate + NADPH + H+ (R02736, EC 1.1.1.363, 1.1.1.49). Catalysed by glucose-6-phosphate 1-dehydrogenase: zwf (AB3G31_17480).
Step 2: D-Glucono-1,5-lactone 6-phosphate => 6-Phospho-D-gluconate. D-Glucono-1,5-lactone 6-phosphate + H2O <=> 6-Phospho-D-gluconate (R02035, EC 3.1.1.31). Catalysed by 6-phosphogluconolactonase: AB3G31_10770.
Step 3: 6-Phospho-D-gluconate => 2-Dehydro-3-deoxy-6-phospho-D-gluconate. 6-Phospho-D-gluconate <=> 2-Dehydro-3-deoxy-6-phospho-D-gluconate + H2O (R02036, EC 4.2.1.12). Catalysed by phosphogluconate dehydratase: edd (AB3G31_11780).
Step 4: 2-Dehydro-3-deoxy-6-phospho-D-gluconate <=> D-Glyceraldehyde 3-phosphate + Pyruvate (R05605, EC 4.1.2.14). Catalysed by 2-dehydro-3-deoxyphosphogluconate aldolase / (4S)-4-hydroxy-2-oxoglutarate aldolase: eda (AB3G31_11775).

Pentose phosphate pathway (Pentose phosphate cycle) (module M00004, partly present)
Step 1: beta-D-Glucose 6-phosphate => D-Glucono-1,5-lactone 6-phosphate. Reaction R02736 (zwf), as in step 1 of module M00008. Alternatively: beta-D-Glucose 6-phosphate + NAD+ <=> D-Glucono-1,5-lactone 6-phosphate + NADH + H+ (R10907, EC 1.1.1.363). Catalysed by glucose-6-phosphate 1-dehydrogenase: zwf.
Step 2: D-Glucono-1,5-lactone 6-phosphate => 6-Phospho-D-gluconate. Reaction R02035 (AB3G31_10770), as in step 2 of module M00008.
Step 3: 6-Phospho-D-gluconate => D-Ribulose 5-phosphate. Reaction R01528 or R10221. No gene is listed for this step.
Step 4: D-Ribulose 5-phosphate <=> D-Xylulose 5-phosphate. Reaction R01529 (rpe), as in step 4 of module M00007.
Step 5: From the product of step 3: D-Ribulose 5-phosphate <=> D-Ribose 5-phosphate. Reaction R01056 (rpiA), as in step 5 of module M00007.
Step 6: D-Ribose 5-phosphate + D-Xylulose 5-phosphate <=> Sedoheptulose 7-phosphate + D-Glyceraldehyde 3-phosphate. Reaction R01641 (tkt), as in step 3 of module M00007.
Step 7: Sedoheptulose 7-phosphate + D-Glyceraldehyde 3-phosphate <=> D-Erythrose 4-phosphate + D-Fructose 6-phosphate. Reaction R08575 (AB3G31_06290, tal), as in step 2 of module M00007.
Step 8: D-Erythrose 4-phosphate + D-Xylulose 5-phosphate <=> D-Fructose 6-phosphate + D-Glyceraldehyde 3-phosphate. Reaction R01067 (tkt), as in step 1 of module M00007.
Step 9: D-Fructose 6-phosphate <=> alpha-D-Glucose 6-phosphate. alpha-D-Glucose 6-phosphate <=> D-Fructose 6-phosphate (R13199, EC 5.3.1.9). Catalysed by glucose-6-phosphate isomerase: pgi (AB3G31_17455).
Step 10: alpha-D-Glucose 6-phosphate <=> beta-D-Glucose 6-phosphate (R02739, EC 5.3.1.9). Catalysed by glucose-6-phosphate isomerase: pgi.

Further reactions
  D-Fructose 1,6-bisphosphate <=> D-Glyceraldehyde 3-phosphate. D-Fructose 1,6-bisphosphate <=> Glycerone phosphate + D-Glyceraldehyde 3-phosphate (R01068, EC 4.1.2.13). Catalysed by fructose-bisphosphate aldolase, class II: fba (AB3G31_01550).
  D-Ribose 5-phosphate <=> 5-Phospho-alpha-D-ribose 1-diphosphate. ATP + D-Ribose 5-phosphate <=> AMP + 5-Phospho-alpha-D-ribose 1-diphosphate (R01049, EC 2.7.6.1). Catalysed by ribose-phosphate pyrophosphokinase: AB3G31_02980.
  2-Dehydro-3-deoxy-D-gluconate => 2-Dehydro-3-deoxy-6-phospho-D-gluconate. ATP + 2-Dehydro-3-deoxy-D-gluconate <=> ADP + 2-Dehydro-3-deoxy-6-phospho-D-gluconate (R01541, EC 2.7.1.45). Catalysed by 2-dehydro-3-deoxygluconokinase: AB3G31_05860.
  D-Fructose 1,6-bisphosphate => D-Fructose 6-phosphate. D-Fructose 1,6-bisphosphate + H2O <=> D-Fructose 6-phosphate + Orthophosphate (R00762, EC 3.1.3.11). Catalysed by fructose-1,6-bisphosphatase I: AB3G31_03955.
  alpha-D-Glucose 6-phosphate <=> beta-D-Fructose 6-phosphate (R02740, EC 5.3.1.9). Catalysed by glucose-6-phosphate isomerase: pgi.
  D-Gluconic acid => 6-Phospho-D-gluconate. ATP + D-Gluconic acid <=> ADP + 6-Phospho-D-gluconate (R01737, EC 2.7.1.12). Catalysed by gluconokinase: AB3G31_07130.
  D-Gluconic acid <=> 2-Keto-D-gluconic acid. D-Gluconic acid + NADP+ <=> 2-Keto-D-gluconic acid + NADPH + H+ (R01739, EC 1.1.1.215). Catalysed by glyoxylate/hydroxypyruvate/2-ketogluconate reductase: AB3G31_08100.
  D-Glycerate => 2-Phospho-D-glycerate. D-Glycerate + ATP <=> 2-Phospho-D-glycerate + ADP (R08572, EC 2.7.1.165). Catalysed by glycerate 2-kinase: AB3G31_10040.
  D-Glucono-1,5-lactone => D-Gluconic acid. D-Glucono-1,5-lactone + H2O <=> D-Gluconic acid (R01519, EC 3.1.1.17). Catalysed by gluconolactonase: AB3G31_05380.
  D-Ribose <=> D-Ribose 5-phosphate. ATP + D-Ribose <=> ADP + D-Ribose 5-phosphate (R01051, EC 2.7.1.15). Catalysed by ribokinase: AB3G31_18940.
  alpha-D-Ribose 1-phosphate <=> D-Ribose 5-phosphate (R01057, EC 5.4.2.2). Catalysed by phosphoglucomutase: pgm (AB3G31_12065).
  Deoxyribose <=> 2-Deoxy-D-ribose 5-phosphate. 2-Deoxy-D-ribose 5-phosphate + ADP <=> Deoxyribose + ATP (R02750, EC 2.7.1.15). Catalysed by ribokinase: AB3G31_18940.

Other genes on the map
  AB3G31_11650: phosphomannomutase/phosphoglucomutase [K01840; EC 5.4.2.8]

Modules complete in this genome
  PRPP biosynthesis, ribose-5P => PRPP (M00005)
  Pentose phosphate pathway, non-oxidative phase, fructose-6P => ribose-5P (M00007)
  Entner-Doudoroff pathway, glucose-6P => glyceraldehyde-3P + pyruvate (M00008)
